# C5-Branched dibasic acid metabolism - Mycobacterium marinum M
KEGG pathway mmi00660
Organism: Mycobacterium marinum M (Prokaryotes > Bacteria > Actinomycetota > Mycobacterium)
The steps and any description are KEGG's general ones. This genome's genes are matched to them by orthology.
Class: Metabolism > Carbohydrate metabolism

Isoleucine biosynthesis, pyruvate => 2-oxobutanoate (module M00535, partly present)
Step 1: Pyruvate => (R)-2-Methylmalate. Reaction R07399. No gene is listed for this step.
Step 2: (R)-2-Methylmalate <=> 2-Methylmaleate. (R)-2-Methylmalate <=> 2-Methylmaleate + H2O (R03896, EC 4.2.1.35). Catalysed by 3-isopropylmalate/(R)-2-methylmalate dehydratase large subunit: leuC (MMAR_1726); 3-isopropylmalate/(R)-2-methylmalate dehydratase small subunit: leuD (MMAR_1727).
Step 3: 2-Methylmaleate <=> D-erythro-3-Methylmalate. 2-Methylmaleate + H2O <=> D-erythro-3-Methylmalate (R03898, EC 4.2.1.35). Catalysed by 3-isopropylmalate/(R)-2-methylmalate dehydratase large subunit: leuC; 3-isopropylmalate/(R)-2-methylmalate dehydratase small subunit: leuD.
Step 4: D-erythro-3-Methylmalate <=> 2-Oxobutanoate. 2-Oxobutanoate + CO2 + NADH + H+ <=> D-erythro-3-Methylmalate + NAD+ (R00994, EC 1.1.1.85). Catalysed by 3-isopropylmalate dehydrogenase: leuB (MMAR_1716).

Further reactions
- Pyruvate => (S)-2-Acetolactate. (S)-2-Acetolactate + CO2 <=> 2 Pyruvate (R00226, EC 2.2.1.6). Catalysed by acetolactate synthase I/II/III large subunit: ilvB1_1 (MMAR_1508), ilvB1 (MMAR_1710), ilvB1_3 (MMAR_2332), ilvB1_2 (MMAR_3281), ilvX (MMAR_4997); acetolactate synthase I/III small subunit: ilvN (MMAR_1711).
- (S)-2-Acetolactate => (R)-Acetoin. (S)-2-Acetolactate <=> (R)-Acetoin + CO2 (R02948, EC 4.1.1.5). Catalysed by acetolactate decarboxylase: MMAR_1507.
- Itaconate <=> Itaconyl-CoA. ATP + Itaconate + CoA <=> ADP + Orthophosphate + Itaconyl-CoA (R02404, EC 6.2.1.5). Catalysed by succinyl-CoA synthetase alpha subunit: sucD (MMAR_4549); succinyl-CoA synthetase beta subunit: sucC (MMAR_4550).
- Itaconyl-CoA <=> Itaconate. Succinyl-CoA + Itaconate <=> Succinate + Itaconyl-CoA (R02407, EC 2.8.3.-). Catalysed by itaconate CoA-transferase: MMAR_4160.
- (3S)-Citramalyl-CoA <=> Pyruvate. (3S)-Citramalyl-CoA <=> Acetyl-CoA + Pyruvate (R00237, EC 4.1.3.25). Catalysed by (S)-citramalyl-CoA lyase: citE_1 (MMAR_4158).
- (3S)-Citramalyl-CoA <=> Itaconyl-CoA. (3S)-Citramalyl-CoA <=> Itaconyl-CoA + H2O (R02491, EC 4.2.1.56). Catalysed by itaconyl-CoA hydratase: MMAR_4159.
